One subsystem of EMBL GEMs Halioglobus pacificus RR3 57, a genome-scale metabolic model of Halioglobus pacificus RR3 57: 3 reactions and 4 genes.
The model file names no subsystems; reactions are grouped by the subsystem or pathway that their identifiers have in BiGG, VMH, KEGG or MetaCyc, so a group may be only a fragment of its pathway.

1. L-alanine dehydrogenase, EC 1.4.1.1
   L-Alanine + H2O + Nicotinamide adenine dinucleotide -> H+ + Nicotinamide adenine dinucleotide - reduced + Ammonium + Pyruvate  (cytosol)
   Genes: WP_076000056.1

2. Ornithine transacetylase, EC 2.3.1.35
   N2-Acetyl-L-ornithine + L-Glutamate <-> N-Acetyl-L-glutamate + Ornithine  (cytosol)
   Genes: WP_076000420.1 or WP_076001213.1

3. Phosphoserine:homoserine phosphotransferase
   L-Homoserine + O-Phospho-L-serine -> O-Phospho-L-homoserine + L-Serine  (cytosol)
   Genes: WP_075999110.1

Subsystem: Amino Acid Metabolism